A KEGG organism pathway
Organism: Mesorhizobium erdmanii (Prokaryotes > Bacteria > Alphaproteobacteria > Mesorhizobium)
The steps and any description are KEGG's general ones. This genome's genes are matched to them by orthology.

Reaction sequence 1
(1) UDP-glucose => UDP-glucuronate. UDP-glucose + H2O + 2 NAD+ <=> UDP-glucuronate + 2 NADH + 2 H+ (R00286, EC 1.1.1.22). Catalysed by UDPglucose 6-dehydrogenase: EB233_01320, EB233_11100.
(2) UDP-glucuronate <=> UDP-D-galacturonate (R01385, EC 5.1.3.6). Catalysed by UDP-glucuronate 4-epimerase: EB233_24875.

Further reactions
L-Gulonate <=> L-Gulono-1,4-lactone. L-Gulono-1,4-lactone + H2O <=> L-Gulonate (R02933, EC 3.1.1.17). Catalysed by gluconolactonase: EB233_26980, EB233_05030.
L-Galactose => L-Galactono-1,4-lactone. L-Galactose + NAD+ <=> L-Galactono-1,4-lactone + NADH + H+ (R07675, EC 1.1.1.122). Catalysed by D-threo-aldose 1-dehydrogenase: EB233_21710, EB233_09095.
D-Glucuronolactone <=> D-Glucarate. D-Glucuronolactone + NAD+ + 2 H2O <=> D-Glucarate + NADH + H+ (R02957, EC 1.2.1.3). Catalysed by aldehyde dehydrogenase (NAD+): EB233_26700, EB233_27420, EB233_27525, EB233_30295, EB233_03555, EB233_12930, EB233_13395.
D-Glucarate <=> 5-Dehydro-4-deoxy-D-glucarate. D-Glucarate <=> 5-Dehydro-4-deoxy-D-glucarate + H2O (R02752, EC 4.2.1.40). Catalysed by glucarate dehydratase: EB233_25600.
2,5-Dioxopentanoate <=> 2-Oxoglutarate. 2,5-Dioxopentanoate + NADP+ + H2O <=> 2-Oxoglutarate + NADPH + H+ (R00264, EC 1.2.1.3). Catalysed by aldehyde dehydrogenase (NAD+): EB233_26700, EB233_27420, EB233_27525, EB233_30295, EB233_03555, EB233_12930, EB233_13395.
D-Glucarate <=> 2-Dehydro-3-deoxy-D-glucarate. D-Glucarate <=> 2-Dehydro-3-deoxy-D-glucarate + H2O (R08056, EC 4.2.1.40). Catalysed by glucarate dehydratase: EB233_25600.
L-Arabinonate <=> 2-Dehydro-3-deoxy-L-arabinonate. L-Arabinonate <=> 2-Dehydro-3-deoxy-L-arabinonate + H2O (R02522, EC 4.2.1.25). Catalysed by L-arabonate dehydrase: EB233_26270.
3-Dehydro-L-gulonate => 3-Dehydro-L-gulonate 6-phosphate. 3-Dehydro-L-gulonate + ATP <=> 3-Dehydro-L-gulonate 6-phosphate + ADP (R07127, EC 2.7.1.53). Catalysed by L-xylulokinase: EB233_16435.

Name of this pathway: Ascorbate and aldarate metabolism - Mesorhizobium erdmanii
KEGG pathway merd00053
Class: Metabolism > Carbohydrate metabolism

Modules complete in this genome
UDP-GlcA/GalA biosynthesis, UDP-Glc => UDP-GlcA => UDP-GalA (M00999)
